Organism: Entomomonas moraniae. Proteins placed by automatic annotation (unreviewed entries).

Sub-pathway: N-carbamoylputrescine from agmatine
Step 1 of 1: agmatine deiminase (EC 3.5.3.12). Genes: aguA (DM558_10115, A0A3Q9JJT0)
  agmatine + H2O = N-carbamoylputrescine + NH4(+) [RHEA:18037]

Pathway: putrescine biosynthesis via agmatine pathway (amine and polyamine biosynthesis) in Entomomonas moraniae.
